Organism: Aegilops tauschii
Source: MapMan bin assignment (PLAZA 5.0)

Subgroup 1 (2):
AET1Gv21045300, AET3Gv20486900

Subgroup 2 (2):
AET2Gv20296700, AET7Gv20747400

Subgroup 3 (1):
AET4Gv20082200

Subgroup 4 (3):
AET7Gv20503100, AET6Gv20055500, AET4Gv20614700

Subgroup 5 (1):
AET1Gv20593100

Subgroup 6 (2):
AET2Gv20484600, AET3Gv20638400

Subgroup 7 (1):
AET7Gv20393100

MapMan bin: RNA processing > pre-mRNA splicing > spliceosome assembly and disassembly > RNA helicase activities
Identifier: 16.2.7.1
Parent bin: RNA processing > pre-mRNA splicing > spliceosome assembly and disassembly
Child terms with annotated genes: RNA processing > pre-mRNA splicing > spliceosome assembly and disassembly > RNA helicase activities > RNA helicase (Sub2) (2); RNA processing > pre-mRNA splicing > spliceosome assembly and disassembly > RNA helicase activities > RNA helicase (Prp5) (2); RNA processing > pre-mRNA splicing > spliceosome assembly and disassembly > RNA helicase activities > RNA helicase (Prp28) (1); RNA processing > pre-mRNA splicing > spliceosome assembly and disassembly > RNA helicase activities > RNA helicase (Brr2) (3); RNA processing > pre-mRNA splicing > spliceosome assembly and disassembly > RNA helicase activities > RNA helicase (Prp2) (1); RNA processing > pre-mRNA splicing > spliceosome assembly and disassembly > RNA helicase activities > RNA helicase (Prp16) (2); RNA processing > pre-mRNA splicing > spliceosome assembly and disassembly > RNA helicase activities > RNA helicase (Prp22) (1)
